Biosynthesis of vancomycin group antibiotics - Streptomyces solicathayae
KEGG pathway ssli01055
Organism: Streptomyces solicathayae (Prokaryotes > Bacteria > Actinomycetota > Streptomyces)
Genes are placed on KEGG's reference pathway by orthology. The organism may not use every step.
Only part of this genome's gene assignments is listed here.
Class: Metabolism > Metabolism of terpenoids and polyketides

Reactions:
  Malonyl-CoA => 3,5-Dihydroxyphenylacetyl-CoA. 4 Malonyl-CoA <=> 3,5-Dihydroxyphenylacetyl-CoA + 3 CoA + 4 CO2 + H2O (R06625, EC 2.3.1.246). Catalysed by 3,5-dihydroxyphenylacetyl-CoA synthase: dpgA (R2D22_32375).
  3,5-Dihydroxyphenylacetyl-CoA => 3,5-Dihydroxyphenylglyoxylate. 3,5-Dihydroxyphenylacetyl-CoA + Oxygen <=> 3,5-Dihydroxyphenylglyoxylate + CoA (R06624, EC 1.13.11.80). Catalysed by (3,5-dihydroxyphenyl)acetyl-CoA 1,2-dioxygenase: dpgC (R2D22_32385).
  3-(4-Hydroxyphenyl)pyruvate => (S)-4-Hydroxymandelate. 3-(4-Hydroxyphenyl)pyruvate + Oxygen <=> (S)-4-Hydroxymandelate + CO2 (R06632, EC 1.13.11.46). Catalysed by 4-hydroxymandelate synthase: hppD (R2D22_32360).
